Organism: Paracoccus methylarcula. Proteins placed by automatic annotation (unreviewed entries).

Other members. Genes: A7A09_011155 (A0A422QWW5)

Pathway: osmoregulated periplasmic glucan (OPG) biosynthesis (glycan metabolism) in Paracoccus methylarcula.
